Organism: Xanthomonas cerealis pv. cerealis. Proteins placed by automatic annotation (unreviewed entries).

Member: alpha,alpha-trehalose-phosphate synthase (UDP-forming) (EC 2.4.1.15). Genes: otsA (E4A48_01690, A0A514E9X6)
  D-glucose 6-phosphate + UDP-alpha-D-glucose = alpha,alpha-trehalose 6-phosphate + UDP + H(+) [RHEA:18889]
Member: trehalose-phosphatase (EC 3.1.3.12). Genes: otsB (E4A48_01700, A0A514E9F2)
  alpha,alpha-trehalose 6-phosphate + H2O = alpha,alpha-trehalose + phosphate [RHEA:23420]
Other members. Genes: treZ (E4A48_19915, A0A514EHW7)

Pathway: trehalose biosynthesis (glycan biosynthesis) in Xanthomonas cerealis pv. cerealis.
